Organism: Hordeum vulgare
Source: MapMan bin assignment (PLAZA 5.0)

Genes assigned to this bin (1):
- Horvu_MOREX_1H01G201000

MapMan bin: Protein homeostasis > protein quality control > ER Quality Control (ERQC) machinery > calnexin/calreticulin chaperone system > alpha-1,2 mannosidase (MNS)
Identifier: 19.1.1.1.3
Parent bin: Protein homeostasis > protein quality control > ER Quality Control (ERQC) machinery > calnexin/calreticulin chaperone system
